Organism: Homo sapiens

Predicted complexes listed under this subunit:
1. [this subunit], CFDP1 [hu.MAP3]
2. BOP1, RRS1, [this subunit] [hu.MAP2]
3. RGR, [this subunit], RAB37 [hu.MAP3]
4. RPS19, RPS29, RPS28, [this subunit] [hu.MAP3]
5. MTA2, PRDX4, MDC1, [this subunit], VPS13D [hu.MAP2]
6. FOXP2, [this subunit], FOXP4, FOXP3, FOXP1 [hu.MAP2]

Subunit: H2AC20